# Protein biosynthesis > ribosome biogenesis > large ribosomal subunit (LSU) > LSU proteome > component RPL38

Organism: Glycine max
Source: MapMan bin assignment (PLAZA 5.0)

Genes assigned to this bin (6):
- LOC100305707 (60S ribosomal protein L38)
- LOC100500171 (60S ribosomal protein L38)
- LOC100787764 (60S ribosomal protein L38)
- LOC100795924 (60S ribosomal protein L38)
- LOC100805669 (60S ribosomal protein L38)
- LOC100806030 (60S ribosomal protein L38)

Identifier: 17.1.2.1.41
Parent bin: Protein biosynthesis > ribosome biogenesis > large ribosomal subunit (LSU) > LSU proteome
